# Two-component system - Gemmata sp. SH-PL17
KEGG pathway ges02020
Organism: Gemmata sp. SH-PL17 (Prokaryotes > Bacteria > Planctomycetota > Gemmata)
Projected from a reference pathway through KEGG orthologs, so not all of it need apply to this organism.
Class: Environmental Information Processing > Signal transduction

Two-component signal transduction systems enable bacteria to sense, respond, and adapt to changes in their environment or in their intracellular state. Each two-component system consists of a sensor protein-histidine kinase (HK) and a response regulator (RR). In the prototypical two-component pathway, the sensor HK phosphorylates its own conserved His residue in response to a signal(s) in the environment. Subsequently, the phosphoryl group of HK is transferred onto a specific Asp residue on the RR. The activated RR can then effect changes in cellular physiology, often by regulating gene expression. Two-component pathways thus often enable cells to sense and respond to stimuli by inducing changes in transcription.

Interactions and regulation (reference wiring, genes placed by orthology)
- Key: -> activation, -| inhibition, => induced expression, =| repressed expression, --- binding, -+- dissociation, ..> indirect effect, -/- lost interaction, ... state change.
- csrA/VT84_01610 [csrA]/VT84_34280 [csrA] => barA_1
- Copper is linked to cusS_2 (relation type not given)
- cusS_2 -> cusR/czcR_2 (phosphorylation)
- Potassium cation -> kdpD
- Zinc cation/Lead is linked to zraS_8/zraS_3/zraS_2 (relation type not given)
- zraS_8/zraS_3/zraS_2 -> zraR_4 group (zraR_4, zraR_12, zraR_13, zraR_1) (phosphorylation)
- glnG_2 => glnA_1/glnA_2
- glnG_1 group (glnG_1, ntrC_2, glnG_5, zraR_10) => thlA
- kinB -> algB (phosphorylation)
- the complex of cheA_1/cheA_2/cheA_5 + tar_1 group (tar_1, tar_2, bdlA, mcp4_1, tar_4, tar_6, tar_9, tar_10, tar_11, tar_12, tar_13, tar_14, tar_15, tsr_2) + cheW_1 group (cheW_1, cheW_2, cheW_6, cheW_5, cheW_3, cheW_4, cheW_8, cheW_9) -> VT84_09945 [cheY]/VT84_26740 [cheY]/VT84_26815 [cheY]; cheB_1 group (cheB_1, cheB_4, cheB_2, cheB_3, cheB_6, cheR2_1) (phosphorylation)
- cheB_1 group -| tar_1 group (demethylation)
- cheR2_4 group (cheR2_4, cheR2_2, cheR2_3, cheR, cheR2_1) -> tar_1 group (methylation)
- the complex of mcp4_2 + cheW_7/VT84_25980 [wspD] + cheA_4 -> cheB_5 (phosphorylation)
- cheB_5 -| mcp4_2 (demethylation)
- wspC -> mcp4_2 (methylation)
- Oxygen is linked to fixL_2 (relation type not given)
- fixL_2 -> tdiR (phosphorylation)

Genes
- baeR (VT84_26560): Transcriptional regulatory protein BaeR [K07657]
- phoD (VT84_22230): Alkaline phosphatase D precursor [K01113; EC 3.1.3.1]
- pstS (VT84_20900): Phosphate-binding protein PstS precursor [K02040]
- mucD_1 (VT84_02295): putative periplasmic serine endoprotease DegP-like precursor [K04771; EC 3.4.21.107]
- mucD_3 (VT84_16105): putative periplasmic serine endoprotease DegP-like precursor [K04771; EC 3.4.21.107]
- degP1 (VT84_17815): putative periplasmic serine endoprotease DegP-like precursor [K04771; EC 3.4.21.107]
- degQ_1 (VT84_09860): Periplasmic pH-dependent serine endoprotease DegQ precursor [K04771; EC 3.4.21.107]
- htrA_2 (VT84_18915): Putative serine protease HtrA [K04771; EC 3.4.21.107]
- mucD_5 (VT84_18920): putative periplasmic serine endoprotease DegP-like precursor [K04771; EC 3.4.21.107]
- mucD_9 (VT84_34065): putative periplasmic serine endoprotease DegP-like precursor [K04771; EC 3.4.21.107]
- mucD_6 (VT84_25765): putative periplasmic serine endoprotease DegP-like precursor [K04771; EC 3.4.21.107]
- mucD_7 (VT84_25770): putative periplasmic serine endoprotease DegP-like precursor [K04771; EC 3.4.21.107]
- htrA_4 (VT84_27520): Putative serine protease HtrA [K04771; EC 3.4.21.107]
- mucD_2 (VT84_11800): putative periplasmic serine endoprotease DegP-like precursor [K04771; EC 3.4.21.107]
- hhoA_1 (VT84_15755): Putative serine protease HhoA precursor [K04771; EC 3.4.21.107]
- mucD_4 (VT84_18910): putative periplasmic serine endoprotease DegP-like precursor [K04771; EC 3.4.21.107]
- VT84_37740: hypothetical protein [K04771; EC 3.4.21.107]
- mdtA_2 (VT84_24645): Multidrug resistance protein MdtA precursor [K07799]
- cusS_2 (VT84_12790): Sensor kinase CusS [K07644; EC 2.7.13.3]
- cusR (VT84_08060): Transcriptional regulatory protein CusR [K07665]
- czcR_2 (VT84_12805): Transcriptional activator protein CzcR [K07665]
- fliC (VT84_11490): A-type flagellin [K02406]
- sigD_1 (VT84_14610): RNA polymerase sigma-D factor [K02405]
- fliA (VT84_35965): RNA polymerase sigma factor FliA [K02405]
- motA (VT84_11615): Motility protein A [K02556]
- kdpD (VT84_27225): Sensor protein KdpD [K07646; EC 2.7.13.3]
- kdpA (VT84_27205): Potassium-transporting ATPase A chain [K01546]
- kdpB (VT84_27200): Potassium-transporting ATPase B chain [K01547; EC 7.2.2.6]
- kdpC (VT84_27195): Potassium-transporting ATPase C chain [K01548]
- ctaA (VT84_09015): Heme A synthase [K02259; EC 1.17.99.9]
- dnaA_1 (VT84_00005): Chromosomal replication initiator protein DnaA [K02313]
- dnaA_2 (VT84_37970): Chromosomal replication initiator protein DnaA [K02313]
- VT84_07635: hypothetical protein [K18353]
- VT84_09770: triphosphoribosyl-dephospho-CoA synthase [K05966; EC 2.4.2.52]
- drrA_7 (VT84_38590): Daunorubicin/doxorubicin resistance ATP-binding protein DrrA [K09697; EC 7.2.2.4]
- VT84_36510: ABC-2 family transporter protein [K09696]
- barA_1 (VT84_00575): Signal transduction histidine-protein kinase BarA [K07678; EC 2.7.13.3]
- VT84_01610: hypothetical protein [K03563]
- VT84_34280: hypothetical protein [K03563]
- csrA (VT84_29940): Carbon storage regulator [K03563]
- VT84_17350: Flp/Fap pilin component [K02651]
- VT84_17355: Flp/Fap pilin component [K02651]
- VT84_32480: Flp/Fap pilin component [K02651]
- VT84_32485: Flp/Fap pilin component [K02651]
- VT84_32495: SAF domain protein [K02279]
- pulD_2 (VT84_32500): Type II secretion system protein D precursor [K02280]
- VT84_34360: hypothetical protein [K02282]
- minD_1 (VT84_32505): Septum site-determining protein MinD [K02282]
- VT84_03995: hypothetical protein [K02283; EC 7.4.2.8]
- VT84_34365: Putative conjugal transfer protein [K02283; EC 7.4.2.8]
- VT84_32510: Putative conjugal transfer protein [K02283; EC 7.4.2.8]
- VT84_32515: Bacterial type II secretion system protein F domain protein [K12510]
- VT84_32520: Bacterial type II secretion system protein F domain protein [K12511]
- glnG_2 (VT84_18390): Nitrogen regulation protein NR(I) [K07712]
- glnA_1 (VT84_01335): Glutamine synthetase [K01915; EC 6.3.1.2]
- glnA_2 (VT84_34185): Glutamine synthetase [K01915; EC 6.3.1.2]
- zraS_8 (VT84_23550): Sensor protein ZraS [K07709; EC 2.7.13.3]
- zraS_3 (VT84_10015): Sensor protein ZraS [K07709; EC 2.7.13.3]
- zraS_2 (VT84_07755): Sensor protein ZraS [K07709; EC 2.7.13.3]
- zraR_4 (VT84_05515): Transcriptional regulatory protein ZraR [K07713]
- zraR_12 (VT84_34710): Transcriptional regulatory protein ZraR [K07713]
- zraR_13 (VT84_38735): Transcriptional regulatory protein ZraR [K07713]
- zraR_1 (VT84_03140): Transcriptional regulatory protein ZraR [K07713]
- glnG_1 (VT84_11380): Nitrogen regulation protein NR(I) [K07714]
- ntrC_2 (VT84_10020): Nitrogen assimilation regulatory protein [K07714]
- glnG_5 (VT84_38840): Nitrogen regulation protein NR(I) [K07714]
- zraR_10 (VT84_23555): Transcriptional regulatory protein ZraR [K07714]
- thlA (VT84_29765): Acetyl-CoA acetyltransferase [K00626; EC 2.3.1.9]
- rpoN (VT84_18770): RNA polymerase sigma-54 factor [K03092]
- kinB (VT84_27220): Alginate biosynthesis sensor protein KinB [K11383; EC 2.7.13.3]
- algB (VT84_27215): Alginate biosynthesis transcriptional regulatory protein AlgB [K11384]
- cheR2_4 (VT84_22475): Chemotaxis protein methyltransferase Cher2 [K00575; EC 2.1.1.80]
- cheR2_2 (VT84_09935): Chemotaxis protein methyltransferase Cher2 [K00575; EC 2.1.1.80]
- cheR2_3 (VT84_11180): Chemotaxis protein methyltransferase Cher2 [K00575; EC 2.1.1.80]
- cheR (VT84_26760): Chemotaxis protein methyltransferase [K00575; EC 2.1.1.80]
- cheR2_1 (VT84_02910): Chemotaxis protein methyltransferase Cher2 [K13924; EC 2.1.1.80, 3.1.1.61]
- tar_1 (VT84_03775): Methyl-accepting chemotaxis protein II [K03406]
- tar_2 (VT84_04950): Methyl-accepting chemotaxis protein II [K03406]
- bdlA (VT84_09950): Biofilm dispersion protein BdlA [K03406]
- mcp4_1 (VT84_11190): Methyl-accepting chemotaxis protein 4 [K03406]
- tar_4 (VT84_13455): Methyl-accepting chemotaxis protein II [K03406]
- tar_6 (VT84_23730): Methyl-accepting chemotaxis protein II [K03406]
- tar_9 (VT84_26775): Methyl-accepting chemotaxis protein II [K03406]
- tar_10 (VT84_26780): Methyl-accepting chemotaxis protein II [K03406]
- tar_11 (VT84_26785): Methyl-accepting chemotaxis protein II [K03406]
- tar_12 (VT84_26790): Methyl-accepting chemotaxis protein II [K03406]
- tar_13 (VT84_27625): Methyl-accepting chemotaxis protein II [K03406]
- tar_14 (VT84_27630): Methyl-accepting chemotaxis protein II [K03406]
- tar_15 (VT84_28370): Methyl-accepting chemotaxis protein II [K03406]
- tsr_2 (VT84_28365): Methyl-accepting chemotaxis protein I [K03406]
- cheW_1 (VT84_00975): Chemotaxis protein CheW [K03408]
- cheW_2 (VT84_04945): Chemotaxis protein CheW [K03408]
- cheW_6 (VT84_24960): Chemotaxis protein CheW [K03408]
- cheW_5 (VT84_18400): Chemotaxis protein CheW [K03408]
- cheW_3 (VT84_09955): Chemotaxis protein CheW [K03408]
- cheW_4 (VT84_11195): Chemotaxis protein CheW [K03408]
- cheW_8 (VT84_26795): Chemotaxis protein CheW [K03408]
- cheW_9 (VT84_27620): Chemotaxis protein CheW [K03408]
- cheA_1 (VT84_09960): Chemotaxis protein CheA [K03407; EC 2.7.13.3]
- cheA_2 (VT84_11200): Chemotaxis protein CheA [K03407; EC 2.7.13.3]
- cheA_5 (VT84_26800): Chemotaxis protein CheA [K03407; EC 2.7.13.3]
- VT84_09945: hypothetical protein [K03413]
- VT84_26740: hypothetical protein [K03413]
- VT84_26815: hypothetical protein [K03413]
- cheB_1 (VT84_02900): Chemotaxis response regulator protein-glutamate methylesterase [K03412; EC 3.1.1.61, 3.5.1.44]
- cheB_4 (VT84_22480): Chemotaxis response regulator protein-glutamate methylesterase [K03412; EC 3.1.1.61, 3.5.1.44]
- cheB_2 (VT84_09940): Chemotaxis response regulator protein-glutamate methylesterase [K03412; EC 3.1.1.61, 3.5.1.44]
- cheB_3 (VT84_11185): Chemotaxis response regulator protein-glutamate methylesterase [K03412; EC 3.1.1.61, 3.5.1.44]
- cheB_6 (VT84_26745): Chemotaxis response regulator protein-glutamate methylesterase [K03412; EC 3.1.1.61, 3.5.1.44]
- wspC (VT84_25975): putative biofilm formation methyltransferase WspC [K13486]
- mcp4_2 (VT84_25965): Methyl-accepting chemotaxis protein 4 [K13487]
- cheW_7 (VT84_25970): Chemotaxis protein CheW [K13488]
- VT84_25980: CheW-like domain protein [K13489]
- cheA_4 (VT84_25985): Chemotaxis protein CheA [K13490]
- cheB_5 (VT84_25990): Chemotaxis response regulator protein-glutamate methylesterase [K13491; EC 3.1.1.61]
- cph1_1 (VT84_10305): Phytochrome-like protein cph1 [K11354; EC 2.7.13.3]
- VT84_10340: Blue-light-activated protein [K13587; EC 2.7.13.3]
- VT84_11355: Blue-light-activated protein [K13587; EC 2.7.13.3]
- VT84_13065: Blue-light-activated protein [K13587; EC 2.7.13.3]
- VT84_13225: Blue-light-activated protein [K13587; EC 2.7.13.3]
- VT84_15355: Blue-light-activated protein [K13587; EC 2.7.13.3]
- VT84_14250: Blue-light-activated protein [K13587; EC 2.7.13.3]
- VT84_14715: Blue-light-activated protein [K13587; EC 2.7.13.3]
- VT84_15120: Blue-light-activated protein [K13587; EC 2.7.13.3]
- VT84_22830: Blue-light-activated protein [K13587; EC 2.7.13.3]
- VT84_34425: Blue-light-activated protein [K13587; EC 2.7.13.3]
- zraS_9 (VT84_32715): Sensor protein ZraS [K13587; EC 2.7.13.3]
- VT84_33745: Blue-light-activated protein [K13587; EC 2.7.13.3]
- VT84_03045: Blue-light-activated protein [K13587; EC 2.7.13.3]
- VT84_07715: Blue-light-activated protein [K13587; EC 2.7.13.3]
- fixL_2 (VT84_18725): Sensor protein FixL [K14986; EC 2.7.13.3]
- tdiR (VT84_13445): Transcriptional regulatory protein TdiR [K14987]
- VT84_34455: hypothetical protein [K10914]
- VT84_36170: hypothetical protein [K00404; EC 7.1.1.9]
- VT84_36165: Cytochrome C oxidase, mono-heme subunit/FixO [K00405]
- VT84_02800: Polysaccharide biosynthesis/export protein [K01991]
- VT84_03705: Polysaccharide biosynthesis/export protein [K01991]
- VT84_24565: Polysaccharide biosynthesis/export protein [K01991]
- VT84_13315: SLBB domain protein [K01991]
- VT84_25300: Polysaccharide biosynthesis/export protein [K01991]
- VT84_35075: Polysaccharide biosynthesis/export protein [K01991]
- wbpI (VT84_25265): UDP-2,3-diacetamido-2,3-dideoxy-D-glucuronate 2-epimerase [K01791; EC 5.1.3.14]

Compounds on the reference map, across all species
Oxygen; Orthophosphate; L-Glutamate; D-Glucose; Manganese; Oxaloacetate; Zinc cation; Succinate; L-Aspartate; L-Glutamine; Copper; Nitrite; D-Glucose 6-phosphate; Fumarate; (S)-Malate; Citrate; Acetoacetate; CO; Potassium cation; Nitrate; Hydrogen; Nickel; Magnesium cation; Ubiquinone; Nitric oxide; L-Noradrenaline; Nitrogen; L-Adrenaline; Menaquinone; L-Fucose; Trimethylamine N-oxide; Bacitracin; Tetrathionate; (3R)-3-Hydroxydodecanoyl-[acyl-carrier protein]; 2-Demethylmenaquinone; Fe-enterobactin; Vancomycin; Lead; Polymyxin B; N-(3-(S)-Hydroxybutyryl)homoserine lactone; 3-Hydroxy-palmitic acid methyl ester; Ramoplanin A2; Colistin sulfate; Fe3+; AI-2; 3',5'-Cyclic diGMP; CAI-1; 12-Methyltetradecanoic acid; cis-11-Methyl-2-dodecenoic acid; AIP-1; CSP; AIP-2; AIP-3; AIP-4; AgrD1 peptide

Related pathways
- Oxidative phosphorylation; Peptidoglycan biosynthesis; Nitrogen metabolism; Bacterial chemotaxis; Flagellar assembly; Bacterial secretion system
